Organism: Colletotrichum simmondsii. Proteins placed by automatic annotation (unreviewed entries).

Sub-pathway: acetyl-CoA from acetate
Step 1 of 2: acetate kinase (EC 2.7.2.1). Genes: CSIM01_10347 (A0A135T6I7)
  acetate + ATP = acetyl phosphate + ADP [RHEA:11352]

Pathway: acetyl-CoA biosynthesis (metabolic intermediate biosynthesis) in Colletotrichum simmondsii.
